urate conversion to allantoin I in Pylaiella littoralis
Subsystem of phaeogem Pylaiella littoralis, a genome-scale metabolic model of Pylaiella littoralis. It holds 3 reactions and 4 genes.

1. Urate:oxygen oxidoreductase
   urate + dioxygen + H2O -> (S)-5-hydroxyisourate + hydrogen peroxide  (cytosol)
   Genes: (P_littoralis_Contig119_67_1) or (P_littoralis_Contig281_57_1)

2. 5-Hydroxyisourate amidohydrolase
   (S)-5-hydroxyisourate + H2O -> (S)-2-oxo-4-hydroxy-4-carboxy-5-ureidoimidazoline + H+  (cytosol)
   Genes: (P_littoralis_Contig6_161_6) or (P_littoralis_Contig353_7_1)

3. rxn04456
   H+ + (S)-2-oxo-4-hydroxy-4-carboxy-5-ureidoimidazoline -> (S)-(+)-allantoin + CO2  (cytosol)
   Genes: (P_littoralis_Contig6_161_6) or (P_littoralis_Contig353_7_1)